L-methionine biosynthesis via de novo pathway in Hyunsoonleella jejuensis

Class: Amino-acid biosynthesis. Proteins placed by automatic annotation (unreviewed entries).

Sub-pathway: L-homocysteine from O-succinyl-L-homoserine
Step 1 of 1. Genes: metZ (SAMN05421824_0916, A0A1H9CHK6)
  O-succinyl-L-homoserine + hydrogen sulfide = L-homocysteine + succinate [RHEA:27826]

Sub-pathway: L-homoserine from L-aspartate
Step 1 of 3: aspartate kinase (EC 2.7.2.4). Genes: SAMN05421824_0679 (A0A1H9BRL9), SAMN05421824_0754 (A0A1H9BYH6)
  L-aspartate + ATP = 4-phospho-L-aspartate + ADP [RHEA:23776]
Step 1 of 3: aspartate kinase (EC 2.7.2.4); homoserine dehydrogenase (EC 1.1.1.3). Genes: SAMN05421824_0915 (A0A1H9CH47), SAMN05421824_1554 (A0A1H9FR85)
  L-aspartate + ATP = 4-phospho-L-aspartate + ADP [RHEA:23776]
  L-homoserine + NAD(+) = L-aspartate 4-semialdehyde + NADH + H(+) [RHEA:15757]
  L-homoserine + NADP(+) = L-aspartate 4-semialdehyde + NADPH + H(+) [RHEA:15761]
Step 2 of 3: aspartate-semialdehyde dehydrogenase (EC 1.2.1.11). Genes: asd (SAMN05421824_0525, A0A1H9BC73)
  L-aspartate 4-semialdehyde + phosphate + NADP(+) = 4-phospho-L-aspartate + NADPH + H(+) [RHEA:24284]

Sub-pathway: L-methionine from L-homocysteine (MetH route)
Step 1 of 1: methionine synthase (EC 2.1.1.13). Genes: SAMN05421824_0931 (A0A1H9CJZ8)
  (6S)-5-methyl-5,6,7,8-tetrahydrofolate + L-homocysteine = (6S)-5,6,7,8-tetrahydrofolate + L-methionine [RHEA:11172]
